Peroxisome - Oppia nitens
KEGG pathway ont04146
Organism: Oppia nitens (Eukaryotes > Animals > other Arthropods > Chelicerates)
The steps and any description are KEGG's general ones. This genome's genes are matched to them by orthology.
Only part of this genome's gene assignments is listed here.
Class: Cellular Processes > Transport and catabolism

Genes:
  128962872: acyl-CoA oxidase [K00232; EC 1.3.3.6]
  128965997: ATP-binding cassette, subfamily D (ALD), member 2 [K05676; EC 7.6.2.4]
  128962959: ATP-binding cassette, subfamily D (ALD), member 3 [K05677; EC 7.6.2.4]
